Cysteine biosynthesis I

Organism: Actinidia chinensis
Source: Plant Reactome R-ACH-1119331; GO: L-cysteine biosynthetic process (GO:0019344)

Inferred computationally, by protein orthology, from the curated rice pathway; names of forms and residue numbers follow that pathway's proteins.

Parent pathway: Amino acid biosynthesis

Steps in order:

Reaction 1: Serine O-acetyltransferase
Reaction: L-Ser + Ac-CoA -> OAcSer + CoA-SH
Takes place in: cytosol
Catalyst: Serine O-acetyltransferase, L-serine O-acetyltransferase activity (EC 2.3.1.30)
Where:
  L-Ser = L-serine zwitterion
  Ac-CoA = acetyl-CoA(4-)
  OAcSer = O-acetyl-L-serine
  CoA-SH = coenzyme A(4-)
  Serine O-acetyltransferase = any of CEY00_Acc17706, CEY00_Acc05266, Homologues of serine acetyltransferase protein (LOC_OS03G08660.1)
  Homologues of serine acetyltransferase protein (LOC_OS03G08660.1) = any of CEY00_Acc19340, CEY00_Acc09681, CEY00_Acc33379, CEY00_Acc17526
Next: step 2

Reaction 2: Cysteine synthase
Reaction: OAcSer + H2S -> L-Cys + CH3COO-
Takes place in: cytosol
Catalyst: Cysteine synthase, cysteine synthase activity (EC 2.5.1.47)
Where:
  H2S = hydrosulfide
  L-Cys = L-cysteine zwitterion
  CH3COO- = acetic acid
  Cysteine synthase = any of Homologues of cysteine synthase (LOC_OS03G53650.1), CEY00_Acc00356
  Homologues of cysteine synthase (LOC_OS03G53650.1) = any of CEY00_Acc07864, CEY00_Acc11027

Participating genes (9): CEY00_Acc00356, CEY00_Acc05266, CEY00_Acc07864, CEY00_Acc09681, CEY00_Acc11027, CEY00_Acc17526, CEY00_Acc17706, CEY00_Acc19340, CEY00_Acc33379